# RNA processing > organelle machinery > RNA modification > C-to-U RNA editing > PPR-type RNA editing factor activities > RNA editing factor (MEF14)

Organism: Dioscorea dumetorum
Source: MapMan bin assignment (PLAZA 5.0)

Genes assigned to this bin (1):
- DDU469G0403

Identifier: 16.11.3.3.4.12
Parent bin: RNA processing > organelle machinery > RNA modification > C-to-U RNA editing > PPR-type RNA editing factor activities
